Organism: Pan troglodytes

Ligands in cell-cell communication lists:
CNTN3: listed by ConnectomeDB2025; inferred from the human pair; PMID 31318883
CNTN4: listed by ConnectomeDB2025; inferred from the human pair; PMID 25959733
MDGA1: listed by ConnectomeDB2025; inferred from the human pair; PMID 35074912
NTN1: listed by ConnectomeDB2025; inferred from the human pair; PMID 19148186, 22782894
SLIT2: listed by ConnectomeDB2025; inferred from the human pair; PMID 28785723
SPON1: listed by ConnectomeDB2025; inferred from the human pair; PMID 14983046
WNT3A: listed by ConnectomeDB2025; inferred from the human pair; PMID 34515635
WNT5A: listed by ConnectomeDB2025; inferred from the human pair; PMID 34515635

Receptor: APP
Protein name: Amyloid-beta precursor protein